A KEGG organism pathway
Organism: Paenibacillus konkukensis (Prokaryotes > Bacteria > Bacilli > Paenibacillus)
The steps and any description are KEGG's general ones. This genome's genes are matched to them by orthology.

Genes
  fliE (SK3146_06628): Flagellar hook-basal body complex protein FliE [K02408]
  fliF (SK3146_06629): Flagellar M-ring protein [K02409]
  fliG (SK3146_06630): Flagellar motor switch protein FliG [K02410]
  SK3146_06631: flagellar assembly protein H [K02411]
  yscN (SK3146_06632): putative ATP synthase YscN [K02412; EC 7.4.2.8]
  SK3146_06633: flagellar biosynthesis chaperone [K02413]
  SK3146_06635: Flagellar hook-length control protein FliK [K02414]
  SK3146_06640: flagellar basal body-associated protein FliL [K02415]
  fliM (SK3146_06641): Flagellar motor switch protein FliM [K02416]
  fliN (SK3146_06642): Flagellar motor switch protein FliN [K02417]
  SK3146_06644: Flagellar biosynthesis protein, FliO [K02418]
  fliP (SK3146_06645): Flagellar biosynthetic protein FliP precursor [K02419]
  fliQ (SK3146_06646): Flagellar biosynthetic protein FliQ [K02420]
  fliR (SK3146_06647): Flagellar biosynthetic protein FliR [K02421]
  flhA (SK3146_06649): Flagellar biosynthesis protein FlhA [K02400]
  flhB_2 (SK3146_06648): Flagellar biosynthetic protein FlhB [K02401]
  flgB (SK3146_06626): Flagellar basal body rod protein FlgB [K02387]
  flgC (SK3146_06627): Flagellar basal-body rod protein FlgC [K02388]
  flgD (SK3146_06636): Basal-body rod modification protein FlgD [K02389]
  flgG_3 (SK3146_06638): Flagellar basal-body rod protein FlgG [K02390]
  flgG_2 (SK3146_03668): Flagellar basal-body rod protein FlgG [K02391]
  flgG_1 (SK3146_03667): Flagellar basal-body rod protein FlgG [K02392]
  flgK (SK3146_03642): Flagellar hook-associated protein 1 [K02396]
  hag_2 (SK3146_03641): Flagellin [K02397]
  hag_1 (SK3146_03637): Flagellin [K02406]
  fliD (SK3146_03635): Flagellar hook-associated protein 2 [K02407]
  fliS (SK3146_03634): Flagellar protein FliS [K02422]
  SK3146_03633: hypothetical protein [K02423]
  pomA (SK3146_03612): Chemotaxis protein PomA [K02556]
  lafU (SK3146_03613): Chemotaxis protein LafU [K02557]
  SK3146_03644: Anti-sigma-28 factor, FlgM [K02398]
  tcyA (SK3146_00053): L-cystine-binding protein TcyA precursor [K02424]
  sigA (SK3146_06303): RNA polymerase sigma factor SigA [K03086]
  rpoN1 (SK3146_01420): RNA polymerase sigma-54 factor 1 [K03092]
  sigD (SK3146_06658): RNA polymerase sigma-D factor [K02405]

This pathway is Flagellar assembly - Paenibacillus konkukensis.
KEGG pathway pkp02040
Class: Cellular Processes > Cell motility
